Organism: Eremothecium sinecaudum. Proteins placed by automatic annotation (unreviewed entries).

Sub-pathway: D-glucuronate from myo-inositol
Step 1 of 1: inositol oxygenase (EC 1.13.99.1). Genes: AW171_hschr53437 (A0A0X8HU64)
  myo-inositol + O2 = D-glucuronate + H2O + H(+) [RHEA:23696]

Pathway: myo-inositol degradation into D-glucuronate (polyol metabolism) in Eremothecium sinecaudum.
